Organism: Cadophora malorum. Proteins placed by automatic annotation (unreviewed entries).

Sub-pathway: glutathione from L-cysteine and L-glutamate
Step 1 of 2: glutamate--cysteine ligase (EC 6.3.2.2). Genes: GCS1 (IFR04_007568, A0A8H7TGK8)
  L-cysteine + L-glutamate + ATP = gamma-L-glutamyl-L-cysteine + ADP + phosphate + H(+) [RHEA:13285]
Step 2 of 2: glutathione synthase (EC 6.3.2.3). Genes: IFR04_000650 (A0A8H7WK13)
  gamma-L-glutamyl-L-cysteine + glycine + ATP = glutathione + ADP + phosphate + H(+) [RHEA:13557]

Not placed at a step:
Other members. Genes: IFR04_014539 (A0A8H7T0K9)

Pathway: glutathione biosynthesis (sulfur metabolism) in Cadophora malorum.
